Pathway: Virion - Flavivirus and Alphavirus - Nipponia nippon (crested ibis)
KEGG pathway nni03264
Organism: Nipponia nippon (crested ibis) (Eukaryotes > Animals > Birds > other Neoaves)
Derived from the reference map by orthology, which does not show that the pathway is active here.
Class: Genetic Information Processing > Information processing in viruses

Genes:
TYRO3 (104020353): tyrosine-protein kinase receptor TYRO3 [K05116; EC 2.7.10.1]
104018398: hepatic lectin-like [K06563]
HAVCR2 (104014224): hepatitis [K20413]
MXRA8 (104008957): matrix-remodeling-associated protein 8 [K24402]
PHB1 (104012241): prohibitin isoform X1 [K17080]
